# Quorum sensing - Vulcanimicrobium alpinum
KEGG pathway vab02024
Organism: Vulcanimicrobium alpinum (Prokaryotes > Bacteria > Vulcanimicrobiota > Vulcanimicrobium)
Genes are placed on KEGG's reference pathway by orthology. The organism may not use every step.
Class: Cellular Processes > Cellular community - prokaryotes

## Genes
* WPS_10830: hypothetical protein [K03666]
* trpE (WPS_20070): anthranilate synthase component I [K01657; EC 4.1.3.27]
* trpG (WPS_20060): aminodeoxychorismate/anthranilate synthase component II [K01658; EC 4.1.3.27]
* WPS_00670: ABC transporter substrate-binding protein [K01999]
* WPS_01130: hypothetical protein [K01999]
* WPS_08100: branched-chain amino acid ABC transporter substrate-binding protein [K01999]
* WPS_10000: ABC transporter substrate-binding protein [K01999]
* WPS_13710: ABC transporter substrate-binding protein [K01999]
* WPS_13780: branched-chain amino acid ABC transporter substrate-binding protein [K01999]
* WPS_18160: branched-chain amino acid ABC transporter substrate-binding protein [K01999]
* WPS_20000: branched-chain amino acid ABC transporter substrate-binding protein [K01999]
* WPS_20220: ABC transporter substrate-binding protein [K01999]
* WPS_24170: ABC transporter substrate-binding protein [K01999]
* WPS_24640: branched chain amino acid ABC transporter substrate-binding protein [K01999]
* livK-2_1 (WPS_25410): branched-chain amino acid ABC transporter substrate-binding protein [K01999]
* livK-2_2 (WPS_26950): branched-chain amino acid ABC transporter substrate-binding protein [K01999]
* WPS_30970: amino acid ABC transporter substrate-binding protein [K01999]
* WPS_31520: branched-chain amino acid ABC transporter substrate-binding protein [K01999]
* WPS_31950: ABC transporter substrate-binding protein [K01999]
* WPS_32880: ABC transporter substrate-binding protein [K01999]
* WPS_33880: ABC transporter substrate-binding protein [K01999]
* WPS_00690: branched-chain amino acid ABC transporter permease [K01997]
* WPS_09990: branched-chain amino acid ABC transporter permease [K01997]
* WPS_13610: branched-chain amino acid ABC transporter permease [K01997]
* livH (WPS_13770): branched-chain amino acid ABC transporter permease [K01997]
* WPS_18150: branched-chain amino acid ABC transporter permease [K01997]
* WPS_19990: branched-chain amino acid ABC transporter permease [K01997]
* WPS_20210: branched-chain amino acid ABC transporter permease [K01997]
* WPS_24630: branched-chain amino acid ABC transporter permease [K01997]
* WPS_25440: branched-chain amino acid ABC transporter permease [K01997]
* WPS_26960: ABC transporter permease [K01997]
* WPS_30960: branched-chain amino acid ABC transporter permease [K01997]
* WPS_31480: branched-chain amino acid ABC transporter permease [K01997]
* WPS_31960: branched-chain amino acid ABC transporter permease [K01997]
* WPS_33870: branched-chain amino acid ABC transporter permease [K01997]
* WPS_00700: branched-chain amino acid ABC transporter permease [K01998]
* WPS_09980: hypothetical protein [K01995]
* WPS_13600: hypothetical protein [K01998]
* WPS_13760: branched-chain amino acid ABC transporter permease [K01998]
* WPS_18140: branched-chain amino acid ABC transporter permease [K01998]
* WPS_19980: branched-chain amino acid ABC transporter permease [K01998]
* livM_1 (WPS_20200): branched-chain amino acid ABC transporter permease [K01998]
* WPS_24620: ABC transporter ATP-binding protein [K01998]
* livM_2 (WPS_25450): branched-chain amino acid ABC transporter permease [K01998]
* WPS_30950: amino acid ABC transporter permease [K01998]
* WPS_31490: branched-chain amino acid ABC transporter permease [K01998]
* WPS_31970: branched-chain amino acid ABC transporter permease [K01998]
* WPS_33860: branched-chain amino acid ABC transporter permease [K01998]
* WPS_00710: ABC transporter ATP-binding protein [K01995]
* WPS_13590: ABC transporter ATP-binding protein [K01995]
* WPS_13750: ABC transporter ATP-binding protein [K01995]
* WPS_18020: ABC transporter ATP-binding protein [K01995]
* WPS_19970: ABC transporter ATP-binding protein [K01995]
* WPS_20190: ABC transporter ATP-binding protein [K01995]
* livG (WPS_24610): ABC transporter ATP-binding protein [K01995]
* WPS_25430: ABC transporter ATP-binding protein [K01995]
* WPS_26970: ABC transporter ATP-binding protein [K01995]
* WPS_30940: ABC transporter ATP-binding protein [K01995]
* WPS_31500: ABC transporter ATP-binding protein [K01995]
* WPS_31980: ABC transporter ATP-binding protein [K01995]
* WPS_33850: ABC transporter ATP-binding protein [K01995]
* WPS_00730: ABC transporter ATP-binding protein [K01996]
* WPS_09970: ABC transporter ATP-binding protein [K01996]
* WPS_13580: ABC transporter ATP-binding protein [K01996]
* livF (WPS_13740): ABC transporter ATP-binding protein [K01996]
* WPS_18030: ABC transporter ATP-binding protein [K01996]
* WPS_19960: ABC transporter ATP-binding protein [K01996]
* WPS_20180: ABC transporter ATP-binding protein [K01996]
* WPS_24600: ABC transporter ATP-binding protein [K01996]
* WPS_25420: ABC transporter ATP-binding protein [K01996]
* WPS_26980: ABC transporter ATP-binding protein [K01996]
* WPS_30930: ABC transporter ATP-binding protein [K01996]
* WPS_31510: ABC transporter ATP-binding protein [K01996]
* WPS_31990: ABC transporter ATP-binding protein [K01996]
* WPS_33840: ABC transporter ATP-binding protein [K01996]
* WPS_09270: AMP-dependent synthetase [K01897; EC 6.2.1.3]
* rpfG (WPS_03400): two-component system response regulator [K13815]
* WPS_05060: transcriptional regulator [K10914]
* WPS_05130: transcriptional regulator [K10914]
* WPS_17170: Crp/Fnr family transcriptional regulator [K10914]
* WPS_32640: cAMP-binding protein [K10914]
* WPS_12190: riboflavin biosynthesis protein RibD [K11752; EC 3.5.4.26, 1.1.1.193]
* WPS_11470: ABC transporter ATP-binding protein [K10823]
* WPS_02180: ABC transporter substrate-binding protein [K02035]
* WPS_03180: ABC transporter substrate-binding protein [K02035]
* WPS_03990: ABC transporter substrate-binding protein [K02035]
* WPS_08410: ABC transporter substrate-binding protein [K02035]
* WPS_08760: ABC transporter substrate-binding protein [K02035]
* WPS_08770: ABC transporter substrate-binding protein [K02035]
* WPS_09850: ABC transporter substrate-binding protein [K02035]
* WPS_10420: peptide-binding protein [K02035]
* WPS_10430: ABC transporter substrate-binding protein [K02035]
* WPS_10440: ABC transporter substrate-binding protein [K02035]
* WPS_10450: ABC transporter substrate-binding protein [K02035]
* WPS_12420: ABC transporter substrate-binding protein [K02035]
* WPS_23970: hypothetical protein [K02035]
* WPS_26500: peptide-binding protein [K02035]
* WPS_30400: peptide ABC transporter substrate-binding protein [K02035]
* WPS_31020: ABC transporter substrate-binding protein [K02035]
* WPS_33130: hypothetical protein [K02035]
* WPS_33180: peptide-binding protein [K02035]
* WPS_34570: ABC transporter substrate-binding protein [K02035]
* WPS_04000: peptide ABC transporter permease [K02033]
* WPS_08780: peptide ABC transporter permease [K02033]
* WPS_08840: peptide ABC transporter permease [K02033]
* WPS_12940: peptide ABC transporter permease [K02033]
* WPS_04010: peptide ABC transporter permease [K02034]
* WPS_08790: peptide ABC transporter permease [K02034]
* WPS_08850: peptide ABC transporter permease [K02034]
* WPS_35740: sporulation protein [K03217]
* WPS_14760: hypothetical protein [K03073]
* secY (WPS_20310): protein translocase subunit SecY [K03076]
* WPS_07820: protein translocase subunit SecA [K03070; EC 7.4.2.8]
* ftsY (WPS_13030): signal recognition particle receptor FtsY [K03110]
* WPS_19280: signal recognition particle protein [K03106; EC 3.6.5.4]
